Organism: Solanum lycopersicum
Source: MapMan bin assignment (MapMan store resource 539)

Genes assigned to this bin (1):
- LOC101255358 (small ribosomal subunit protein uS5c)

MapMan bin: Protein biosynthesis > organelle machinery > plastidial ribosome biogenesis > small ribosomal subunit proteome > component uS5c
Identifier: 17.6.2.3.5
Parent bin: Protein biosynthesis > organelle machinery > plastidial ribosome biogenesis > small ribosomal subunit proteome
